A KEGG organism pathway
Organism: Populus nigra (Lombardy poplar) (Eukaryotes > Plants > Eudicots > Willow family)
Genes are placed on KEGG's reference pathway by orthology. The organism may not use every step.

Genes:
- 133678632: cyclin-dependent kinase D-3-like [K02202; EC 2.7.11.22, 2.7.11.23]
- 133681672: cyclin-dependent kinase D-2-like [K02202; EC 2.7.11.22, 2.7.11.23]
- 133699917: DNA polymerase epsilon catalytic subunit A-like [K02324; EC 2.7.7.7]
- 133678283: DNA polymerase epsilon subunit B [K02325; EC 2.7.7.7]
- 133679944: DNA polymerase II subunit B4 [K02326; EC 2.7.7.7]
- 133694624: DNA polymerase delta catalytic subunit isoform X1 [K02327; EC 2.7.7.7]
- 133675788: DNA polymerase I A, chloroplastic\/mitochondrial-like [K02335; EC 2.7.7.7]
- 133703247: DNA polymerase I A, chloroplastic\/mitochondrial-like [K02335; EC 2.7.7.7]
- 133694324: DNA-directed RNA polymerase II subunit RPB1 [K03006; EC 2.7.7.6]
- 133679301: DNA-directed RNA polymerase II subunit RPB11 [K03008]
- 133702967: DNA-directed RNA polymerases I, II, and III subunit RPABC4 [K03009]
- 133698961: DNA-directed RNA polymerase II subunit RPB2 [K03010; EC 2.7.7.6]
- 133679218: DNA-directed RNA polymerase II subunit RPB3 [K03011]
- 133691223: DNA-directed RNA polymerase II subunit RPB7 [K03015]
- 133693755: general transcription and DNA repair factor IIH subunit TFB1-3-like isoform X1 [K03141]
- 133698990: transcription initiation factor TFIIH subunit 2 [K03142]
- 133699656: transcription initiation factor TFIIH subunit 4 [K03144]
- 133669260: DNA polymerase delta subunit 3 [K03504]
- 133672759: RING-box protein 1a-like [K03868; EC 2.3.2.32]
- 133688128: RING-box protein 1a-like [K03868; EC 2.3.2.32]
- 133700613: RING-box protein 1a [K03868; EC 2.3.2.32]
- 133693648: cyclin H [K06634]
- 133688214: DNA damage-binding protein 2 [K10140]
- 133681427: DNA excision repair protein ERCC-8 [K10570]
- 133703485: cullin-4-like [K10609]
- 133675286: DNA damage-binding protein 1 [K10610]
- 133689155: replication protein A 32 kDa subunit B-like [K10739]
- 133680410: DNA ligase 1 [K10747; EC 6.5.1.1, 6.5.1.6, 6.5.1.7]
- 133668891: replication factor C subunit 1 [K10754]
- 133693818: replication factor C subunit 2-like [K10755]
- 133700797: replication factor C subunit 2 [K10755]
- 133668057: replication factor C subunit 3 [K10756]
- 133672568: uncharacterized protein LOC133672568 [K10756]
- 133682944: replication factor C subunit 3-like [K10756]
- 133691301: replication factor C subunit 3 [K10756]
- 133694816: uncharacterized protein LOC133694816 [K10756]
- 133699806: xeroderma pigmentosum group C-complementing protein [K10838]
- 133699108: ubiquitin receptor RAD23d-like isoform X1 [K10839]
- 133700682: ubiquitin receptor RAD23b-like [K10839]
- 133694668: protein CHROMATIN REMODELING 8 [K10841]
- 133677916: general transcription and DNA repair factor IIH helicase subunit XPB1-like [K10843; EC 5.6.2.4]
- 133692729: general transcription and DNA repair factor IIH helicase subunit XPD [K10844; EC 5.6.2.3]
- 133670644: DNA excision repair protein ERCC-5 [K10846]
- 133673925: DNA excision repair protein ERCC-4 [K10848; EC 3.1.-.-]
- 133693921: DNA excision repair protein ERCC-1 [K10849]

The pathway described above: Nucleotide excision repair - Populus nigra (Lombardy poplar)
KEGG pathway pnz03420
Class: Genetic Information Processing > Replication and repair

Nucleotide excision repair (NER) is a mechanism to recognize and repair bulky DNA damage caused by compounds, environmental carcinogens, and exposure to UV-light. In humans hereditary defects in the NER pathway are linked to at least three diseases: xeroderma pigmentosum (XP), Cockayne syndrome (CS), and trichothiodystrophy (TTD). The repair of damaged DNA involves at least 30 polypeptides within two different sub-pathways of NER known as transcription-coupled repair (TCR-NER) and global genome repair (GGR-NER). TCR refers to the expedited repair of lesions located in the actively transcribed strand of genes by RNA polymerase II (RNAP II). In GGR-NER the first step of damage recognition involves XPC-hHR23B complex together with XPE complex (in prokaryotes, uvrAB complex). The following steps of GGR-NER and TCR-NER are similar.
